MapMan bin: Cell division > DNA replication > preinitiation > MCM replicative DNA helicase complex > component MCM4
Species: Spirodela polyrhiza
Database: MapMan bin assignment (MapMan store resource 545)
Identifier: 13.1.1.2.3
Parent bin: Cell division > DNA replication > preinitiation > MCM replicative DNA helicase complex

Genes assigned to this bin (1):
- spipo21g0028900
